Vegetative structure development

Organism: Oryza rufipogon
Source: Plant Reactome R-ORU-9031670; GO: developmental vegetative growth (GO:0080186)

Inferred computationally, by protein orthology, from the curated rice pathway; names of forms and residue numbers follow that pathway's proteins.

Parent pathway: Growth and developmental processes
Contains the pathways:
- Regulation of leaf development
- Root structure development

Genes (sub-pathways included) (37): GATB, ORUFI01G09450, ORUFI01G10460, ORUFI01G33490, ORUFI01G34340, ORUFI01G38920, ORUFI01G39050, ORUFI01G39720, ORUFI01G41080, ORUFI01G43680, ORUFI01G43800, ORUFI01G43850, ORUFI01G45430, ORUFI02G01600, ORUFI02G21230, ORUFI02G21790, ORUFI02G36770, ORUFI03G13790, ORUFI03G14790, ORUFI03G27830, ORUFI03G35100, ORUFI04G18870, ORUFI05G03580, ORUFI05G16140, ORUFI05G29930, ORUFI06G00560, ORUFI06G03620, ORUFI06G05350, ORUFI06G06050, ORUFI07G06970, ORUFI07G15600, ORUFI08G03620, ORUFI09G10460, ORUFI09G15830, ORUFI10G01020, ORUFI10G09620, ORUFI10G20920